Inositol phosphate metabolism - Pseudomonas quebecensis
KEGG pathway pqe00562
Organism: Pseudomonas quebecensis (Prokaryotes > Bacteria > other Gammaproteobacteria > Pseudomonas)
Genes are placed on KEGG's reference pathway by orthology. The organism may not use every step.
Only part of this genome's gene assignments is listed here.
Class: Metabolism > Carbohydrate metabolism

Reactions
- 1D-myo-Inositol 3-phosphate => myo-Inositol. 1D-myo-Inositol 3-phosphate + H2O <=> myo-Inositol + Orthophosphate (R01187, EC 3.1.3.25). Catalysed by myo-inositol-1(or 4)-monophosphatase: suhB (OSC50_03670).
- Inositol 1-phosphate => myo-Inositol. Inositol 1-phosphate + H2O <=> myo-Inositol + Orthophosphate (R01185, EC 3.1.3.25). Catalysed by myo-inositol-1(or 4)-monophosphatase: suhB.
- 2,4,6/3,5-Pentahydroxycyclohexanone <=> 3D-3,5/4-Trihydroxycyclohexane-1,2-dione. 2,4,6/3,5-Pentahydroxycyclohexanone <=> 3D-3,5/4-Trihydroxycyclohexane-1,2-dione + H2O (R02782, EC 4.2.1.44). Catalysed by inosose dehydratase: iolE (OSC50_13855).
- 2-Deoxy-5-keto-D-gluconic acid => 2-Deoxy-5-keto-D-gluconic acid 6-phosphate. 2-Deoxy-5-keto-D-gluconic acid + ATP <=> 2-Deoxy-5-keto-D-gluconic acid 6-phosphate + ADP (R05661, EC 2.7.1.92). Catalysed by 5-dehydro-2-deoxygluconokinase: iolC (OSC50_13860).
- 3-Oxopropanoate => Acetyl-CoA. 3-Oxopropanoate + CoA + NAD+ <=> Acetyl-CoA + CO2 + NADH + H+ (R00705, EC 1.2.1.18, 1.2.1.27). Catalysed by malonate-semialdehyde dehydrogenase (acetylating) / methylmalonate-semialdehyde dehydrogenase: OSC50_03210.
- 3-Oxopropanoate => Acetyl-CoA. 3-Oxopropanoate + CoA + NADP+ <=> Acetyl-CoA + CO2 + NADPH + H+ (R00706, EC 1.2.1.18). Catalysed by malonate-semialdehyde dehydrogenase (acetylating) / methylmalonate-semialdehyde dehydrogenase: OSC50_03210.
- Glycerone phosphate => D-Glyceraldehyde 3-phosphate. D-Glyceraldehyde 3-phosphate <=> Glycerone phosphate (R01015, EC 5.3.1.1). Catalysed by triosephosphate isomerase (TIM): tpiA (OSC50_02930).
- myo-Inositol 4-phosphate => myo-Inositol. myo-Inositol 4-phosphate + H2O <=> myo-Inositol + Orthophosphate (R01186, EC 3.1.3.25). Catalysed by myo-inositol-1(or 4)-monophosphatase: suhB.
